(R)-pantothenate biosynthesis in Crossiella cryophila

Class: Cofactor biosynthesis. Proteins placed by automatic annotation (unreviewed entries).

Sub-pathway: (R)-pantoate from 3-methyl-2-oxobutanoate
Step 1 of 2: 3-methyl-2-oxobutanoate hydroxymethyltransferase (EC 2.1.2.11). Genes: panB (HNR67_002704, A0A7W7C8S4)
  (6R)-5,10-methylene-5,6,7,8-tetrahydrofolate + 3-methyl-2-oxobutanoate + H2O = 2-dehydropantoate + (6S)-5,6,7,8-tetrahydrofolate [RHEA:11824]

Sub-pathway: beta-alanine from L-aspartate
Step 1 of 1: aspartate 1-decarboxylase (EC 4.1.1.11). Genes: panD (HNR67_001435, A0A7W7C6D7), panD (HNR67_003443, A0A7W7CA76), panD (HNR67_004657, A0A7W7CCE2)
  L-aspartate + H(+) = beta-alanine + CO2 [RHEA:19497]

Sub-pathway: (R)-pantothenate from (R)-pantoate and beta-alanine
Step 1 of 1: pantoate--beta-alanine ligase (AMP-forming) (EC 6.3.2.1). Genes: panC (HNR67_001434, A0A7W7C8H7)
  (R)-pantoate + beta-alanine + ATP = (R)-pantothenate + AMP + diphosphate + H(+) [RHEA:10912]
